Vesicle trafficking > post-Golgi trafficking > clathrin coated vesicle (CCV) machinery > AP-4 vacuole cargo adaptor complex > large subunit epsilon (AP4E)
Amborella trichopoda, MapMan bin assignment (PLAZA 5.0)

Identifier: 22.3.1.5.1
Parent bin: Vesicle trafficking > post-Golgi trafficking > clathrin coated vesicle (CCV) machinery > AP-4 vacuole cargo adaptor complex

Genes assigned to this bin (1):
- ATR0069G035
